Pathway: Polyketide sugar unit biosynthesis - Pyrolobus fumarii
KEGG pathway pfm00523
Organism: Pyrolobus fumarii (Prokaryotes > Archaea > Thermoproteota > Pyrolobus)
Derived from the reference map by orthology, which does not show that the pathway is active here.
Class: Metabolism > Metabolism of terpenoids and polyketides

dTDP-L-Rha biosynthesis, Glc-1P => dTDP-L-Rha (module M00793, complete in this genome)
1. D-Glucose 1-phosphate => dTDP-glucose. dTTP + D-Glucose 1-phosphate <=> Diphosphate + dTDP-glucose (R02328, EC 2.7.7.24). Catalysed by glucose-1-phosphate thymidylyltransferase: Pyrfu_0978, Pyrfu_0681; UDP-N-acetylglucosamine diphosphorylase / glucose-1-phosphate thymidylyltransferase / UDP-N-acetylgalactosamine diphosphorylase / glucosamine-1-phosphate N-acetyltransferase / galactosamine-1-phosphate N-acetyltransferase: Pyrfu_1473.
2. dTDP-glucose => dTDP-4-oxo-6-deoxy-D-glucose. dTDP-glucose <=> dTDP-4-oxo-6-deoxy-D-glucose + H2O (R06513, EC 4.2.1.46). Catalysed by dTDP-glucose 4,6-dehydratase: Pyrfu_0680.
3. dTDP-4-oxo-6-deoxy-D-glucose <=> dTDP-4-dehydro-beta-L-rhamnose (R06514, EC 5.1.3.13). Catalysed by dTDP-4-dehydrorhamnose 3,5-epimerase: Pyrfu_0677.
4. dTDP-4-dehydro-beta-L-rhamnose => dTDP-L-rhamnose. dTDP-L-rhamnose + NADP+ <=> dTDP-4-dehydro-beta-L-rhamnose + NADPH + H+ (R02777, EC 1.1.1.133). Catalysed by dTDP-4-dehydrorhamnose reductase: Pyrfu_0679.

Compounds on the reference map, across all species
D-Glucose 1-phosphate; dTDP-4-dehydro-beta-L-rhamnose; dTDP-glucose; dTDP-6-deoxy-beta-L-talose; dTDP-L-rhamnose; dTDP-4-amino-4,6-dideoxy-D-glucose; dTDP-D-glucuronate; dTDP-3,4-dioxo-2,6-dideoxy-D-glucose; dTDP-D-fucose; dTDP-4-dimethylamino-4,6-dideoxy-5-C-methyl-D-allose; dTDP-4-oxo-5-C-methyl-L-rhamnose; dTDP-4-amino-4,6-dideoxy-5-C-methyl-D-allose; dTDP-4-oxo-6-deoxy-D-glucose; dTDP-3-oxo-6-deoxy-D-glucose; dTDP-3-oxo-4,6-dideoxy-D-glucose; dTDP-3-amino-3,4,6-trideoxy-D-glucose; dTDP-D-desosamine; dTDP-6-deoxy-D-allose; dTDP-3-methyl-4-oxo-2,6-dideoxy-L-allose; dTDP-L-mycarose; Maltol; dTDP-L-megosamine; dTDP-L-olivose; dTDP-L-oleandrose; dTDP-4-oxo-2,6-dideoxy-D-glucose; dTDP-3-amino-3,6-dideoxy-D-glucose; dTDP-4-oxo-6-deoxy-D-allose; dTDP-4-oxo-2,6-dideoxy-L-mannose; dTDP-4-oxo-2,6-dideoxy-D-allose; dTDP-D-mycaminose; dTDP-3-amino-2,3,6-trideoxy-4-keto-D-glucose; dTDP-5-dimethyl-L-lyxose; dTDP-3-oxo-2,6-dideoxy-D-glucose; dTDP-2,6-dideoxy-D-kanosamine; dTDP-D-angolosamine; dTDP-4-oxo-2,3,6-trideoxy-D-glucose; dTDP-4-amino-2,3,4,6-tetradeoxy-D-glucose; dTDP-D-forosamine; dTDP-3-methyl-4-oxo-2,6-dideoxy-D-glucose; dTDP-3-amino-3,6-dideoxy-alpha-D-galactopyranose; dTDP-3-dimethylamino-3,6-dideoxy-alpha-D-galactopyranose; dTDP-3-dehydro-6-deoxy-alpha-D-galactopyranose; dTDP-3-acetamido-3,6-dideoxy-alpha-D-galactopyranose; dTDP-alpha-D-fucofuranose; dTDP-3-O-methyl-4-oxo-2,6-dideoxy-L-mannose; dTDP-3-N,N-dimethylamino-2,3,6-trideoxy-4-keto-D-glucose; dTDP-3-N,N-dimethylamino-4-oxo-2,3,6-trideoxy-L-allose; dTDP-4-hydroxyamino-4,6-dideoxy-alpha-D-glucose; dTDP-4-deoxy-4-thio-alpha-D-digitoxose; dTDP-3-O-methyl-beta-L-rhamnose; dTDP-4-oxo-alpha-D-xylose; dTDP-4-oxo-2-deoxy-alpha-D-pentos-2-ene; dTDP-4-oxo-2-deoxy-beta-L-xylose; dTDP-4-amino-2,4-dideoxy-beta-L-xylose; dTDP-4-methylamino-2,4-dideoxy-beta-L-xylose; dTDP-4-ethylamino-3-O-methyl-2,4-dideoxy-L-threo-pentopyranose; dTDP-3-methyl-4-oxo-alpha-D-ribopyranose; dTDP-madurosamine

Modules complete in this genome
dTDP-L-Rha biosynthesis, Glc-1P => dTDP-L-Rha (M00793)

Related pathways
Novobiocin biosynthesis; Amino sugar and nucleotide sugar metabolism; Streptomycin biosynthesis
